Glucosinolate biosynthesis in Marinomonas sp. (strain MWYL1)
Subsystem of Path2Models BMID000000141885, a genome-scale metabolic model of Marinomonas sp. (strain MWYL1). It holds 3 reactions and 3 genes.
The model assigns no subsystems; reactions are grouped by the KEGG pathway of their KEGG reaction, so a group may be only a fragment of its pathway. Arrows are two-way because the pipeline did not curate directions.

reaction | equation | compartment | EC | gene rule | PMID
L-Valine:2-oxoglutarate aminotransferase | 3-methyl-2-oxobutanoate + L-glutamate <-> L-valine zwitterion + 2-oxoglutarate | intracellular | 2.6.1.42, 2.6.1.6 | Mmwyl1_1558 or Mmwyl1_2271 or MetaCyc_GHKD_1573_MONOMER | -
L-Isoleucine:2-oxoglutarate aminotransferase | 2-oxoglutarate + L-isoleucine zwitterion <-> (S)-3-methyl-2-oxovalerate + L-glutamate | intracellular | 2.6.1.42, 2.6.1.67 | Mmwyl1_1558 or MetaCyc_GHKD_1573_MONOMER | -
L-Leucine:2-oxoglutarate aminotransferase | 4-methyl-2-oxopentanoate + L-glutamate <-> L-leucine zwitterion + 2-oxoglutarate | intracellular | 2.6.1.42, 2.6.1.6, 2.6.1.67 | Mmwyl1_1558 or MetaCyc_GHKD_1573_MONOMER | -